heme b biosynthesis II (oxygen-independent) in Scytosiphon promiscuus
Subsystem of 16bestgem Scytosiphon promiscuus MALE, a genome-scale metabolic model of Scytosiphon promiscuus. It holds 3 reactions and 9 genes.

reaction | equation | compartment | EC | gene rule | PMID
ferrochelatase | protoheme + 2 H+ <=> protoporphyrin IX + Fe2+ | cytosol | - | (S_promiscuus_M_contig9_18713_1) or (S_promiscuus_M_contig2_4989_1) or (S_promiscuus_M_contig9_18638_1) or (S_promiscuus_M_contig18_4232_1) | -
Uroporphyrinogen-III carboxy-lyase | uroporphyrinogen-III + 4 H+ => coproporphyrinogen III + 4 CO2 | cytosol | - | (S_promiscuus_M_contig36_11069_1) or (S_promiscuus_M_contig44_13508_1) or (S_promiscuus_M_contig44_13505_1) or (S_promiscuus_M_contig52_15330_1) | -
coproporphyrinogen-III:S-adenosyl-L-methionine | 2 S-adenosyl-L-methionine + coproporphyrinogen III => protoporphyrinogen IX + 2 CO2 + 2 L-methionine + 2 5'-deoxyadenosine | cytosol | - | S_promiscuus_M_contig16_3628_1 | -

Genes: S_promiscuus_M_contig16_3628_1, S_promiscuus_M_contig9_18713_1, S_promiscuus_M_contig2_4989_1, S_promiscuus_M_contig9_18638_1, S_promiscuus_M_contig18_4232_1, S_promiscuus_M_contig36_11069_1, S_promiscuus_M_contig44_13508_1, S_promiscuus_M_contig44_13505_1, S_promiscuus_M_contig52_15330_1